# Pyrimidine metabolism - Apteryx mantelli mantelli (North Island brown kiwi)
KEGG pathway aam00240
Organism: Apteryx mantelli mantelli (North Island brown kiwi) (Eukaryotes > Animals > Birds > Palaeognathae)
Projected from a reference pathway through KEGG orthologs, so not all of it need apply to this organism.
Class: Metabolism > Nucleotide metabolism

[Pyrimidine degradation, uracil => beta-alanine, thymine => 3-aminoisobutanoate (module M00046, complete in this genome)]
Step 1: Uracil <=> 5,6-Dihydrouracil. 5,6-Dihydrouracil + NADP+ <=> Uracil + NADPH + H+ (R00978, EC 1.3.1.2). Catalysed by dihydropyrimidine dehydrogenase (NADP+): DPYD (106499764).
Step 2: 5,6-Dihydrouracil <=> 3-Ureidopropionate. 5,6-Dihydrouracil + H2O <=> 3-Ureidopropionate (R02269, EC 3.5.2.2). Catalysed by dihydropyrimidinase: DPYS (106494403).
Step 3: 3-Ureidopropionate => beta-Alanine. 3-Ureidopropionate + H2O <=> beta-Alanine + CO2 + Ammonia (R00905, EC 3.5.1.6). Catalysed by beta-ureidopropionase: UPB1 (106486317).
Step 4: New starting compound: Thymine <=> (R)-5,6-Dihydrothymine. (R)-5,6-Dihydrothymine + NADP+ <=> Thymine + NADPH + H+ (R01415, EC 1.3.1.2). Catalysed by dihydropyrimidine dehydrogenase (NADP+): DPYD.
Step 5: (R)-5,6-Dihydrothymine <=> (R)-3-Ureidoisobutyrate. (R)-5,6-Dihydrothymine + H2O <=> (R)-3-Ureidoisobutyrate (R03055, EC 3.5.2.2). Catalysed by dihydropyrimidinase: DPYS.
Step 6: (R)-3-Ureidoisobutyrate => (R)-3-Amino-2-methylpropanoate. (R)-3-Ureidoisobutyrate + H2O <=> (R)-3-Amino-2-methylpropanoate + CO2 + Ammonia (R04666, EC 3.5.1.6). Catalysed by beta-ureidopropionase: UPB1.

[Pyrimidine ribonucleotide biosynthesis, UMP => UDP/UTP,CDP/CTP (module M00052, complete in this genome)]
Step 1: UMP <=> UDP. ATP + UMP <=> ADP + UDP (R00158, EC 2.7.4.14). Catalysed by UMP-CMP kinase: CMPK1 (106489275); UMP-CMP kinase 2, mitochondrial: CMPK2 (106494719).
Step 2: UDP <=> UTP. ATP + UDP <=> ADP + UTP (R00156, EC 2.7.4.6). Catalysed by nucleoside-diphosphate kinase: NME7 (106490662), NME2 (106493141), 106493142, NME6 (106496137), NME3 (106499992), NME4 (106500001); adenylate/nucleoside-diphosphate kinase: AK9 (106489620).
Step 3: UTP => CTP. ATP + UTP + Ammonia <=> ADP + Orthophosphate + CTP (R00571, EC 6.3.4.2). Catalysed by CTP synthase: CTPS1 (106484727), CTPS2 (106491931). Alternatively: ATP + UTP + L-Glutamine + H2O <=> ADP + Orthophosphate + CTP + L-Glutamate (R00573, EC 6.3.4.2). Catalysed by CTP synthase: CTPS1, CTPS2.
Step 4: CTP <=> CDP. ATP + CDP <=> ADP + CTP (R00570, EC 2.7.4.6). Catalysed by nucleoside-diphosphate kinase: NME7, NME2, 106493142, NME6, NME3, NME4; adenylate/nucleoside-diphosphate kinase: AK9.

[Deoxyribonucleotide biosynthesis, ADP/GDP/CDP/UDP => dATP/dGTP/dCTP/dUTP (module M00053, complete in this genome)]
Step 1: ADP => dADP. dADP + Thioredoxin disulfide + H2O <=> Thioredoxin + ADP (R02017, EC 1.17.4.1). Catalysed by ribonucleoside-diphosphate reductase subunit M1: RRM1 (106489774); ribonucleoside-diphosphate reductase subunit M2: RRM2B (106483902), RRM2 (106494774).
Step 2: dADP => dATP. ATP + dADP <=> ADP + dATP (R01137, EC 2.7.4.6). Catalysed by nucleoside-diphosphate kinase: NME7, NME2, 106493142, NME6, NME3, NME4; adenylate/nucleoside-diphosphate kinase: AK9.
Step 3: New starting compound: GDP => dGDP. dGDP + Thioredoxin disulfide + H2O <=> GDP + Thioredoxin (R02019, EC 1.17.4.1). Catalysed by ribonucleoside-diphosphate reductase subunit M1: RRM1; ribonucleoside-diphosphate reductase subunit M2: RRM2B, RRM2.
Step 4: dGDP => dGTP. ATP + dGDP <=> ADP + dGTP (R01857, EC 2.7.4.6). Catalysed by nucleoside-diphosphate kinase: NME7, NME2, 106493142, NME6, NME3, NME4; adenylate/nucleoside-diphosphate kinase: AK9.
Step 5: New starting compound: CDP => dCDP. dCDP + Thioredoxin disulfide + H2O <=> Thioredoxin + CDP (R02024, EC 1.17.4.1). Catalysed by ribonucleoside-diphosphate reductase subunit M1: RRM1; ribonucleoside-diphosphate reductase subunit M2: RRM2B, RRM2.
Step 6: dCDP <=> dCTP. ATP + dCDP <=> ADP + dCTP (R02326, EC 2.7.4.6). Catalysed by nucleoside-diphosphate kinase: NME7, NME2, 106493142, NME6, NME3, NME4; adenylate/nucleoside-diphosphate kinase: AK9.
Step 7: New starting compound: UDP => dUDP. dUDP + Thioredoxin disulfide + H2O <=> Thioredoxin + UDP (R02018, EC 1.17.4.1). Catalysed by ribonucleoside-diphosphate reductase subunit M1: RRM1; ribonucleoside-diphosphate reductase subunit M2: RRM2B, RRM2.
Step 8: dUDP <=> dUTP. ATP + dUDP <=> ADP + dUTP (R02331, EC 2.7.4.6). Catalysed by nucleoside-diphosphate kinase: NME7, NME2, 106493142, NME6, NME3, NME4; adenylate/nucleoside-diphosphate kinase: AK9.

[Pyrimidine deoxyribonucleotide biosynthesis, UDP => dTTP (module M00938, partly present)]
Step 1: UDP => dUDP. Reaction R02018 (RRM1, RRM2B, RRM2), as in step 7 of module M00053.
Step 2: dUDP <=> dUTP. Reaction R02331 (NME7, NME2, 106493142, NME6, NME3, NME4, AK9), as in step 8 of module M00053.
Step 3: dUTP => dUMP. dUTP + H2O <=> dUMP + Diphosphate (R02100, EC 3.6.1.23). Catalysed by dUTP diphosphatase: DUT (106496566).
Step 4: dUMP => dTMP. Reaction R02101 or R06613. No gene is listed for this step.
Step 5: dTMP => dTDP. ATP + dTMP <=> ADP + dTDP (R02094, EC 2.7.4.9). Catalysed by dTMP kinase: DTYMK (106492634).
Step 6: dTDP <=> dTTP. ATP + dTDP <=> ADP + dTTP (R02093, EC 2.7.4.6). Catalysed by nucleoside-diphosphate kinase: NME7, NME2, 106493142, NME6, NME3, NME4; adenylate/nucleoside-diphosphate kinase: AK9.

[Further reactions]
  Orotate + 5-Phospho-alpha-D-ribose 1-diphosphate <=> Orotidine 5'-phosphate. Orotidine 5'-phosphate + Diphosphate <=> Orotate + 5-Phospho-alpha-D-ribose 1-diphosphate (R01870, EC 2.4.2.10). Catalysed by uridine monophosphate synthetase: UMPS (106499181).
  Orotidine 5'-phosphate => UMP. Orotidine 5'-phosphate <=> UMP + CO2 (R00965, EC 4.1.1.23). Catalysed by uridine monophosphate synthetase: UMPS.
  UMP => Uridine. UMP + H2O <=> Uridine + Orthophosphate (R00963, EC 3.1.3.5). Catalysed by 5'-nucleotidase: NT5C (106485685), NT5M (106487295), NT5C1A (106493289), NT5C2 (106494681), 106494751, 106497037; 5'-nucleotidase: NT5E (106489586).
  Uridine => UMP. ATP + Uridine <=> ADP + UMP (R00964, EC 2.7.1.48). Catalysed by uridine kinase: UCK1 (106490321), UCKL1 (106490954), UCK2 (106493902), 106497706.
  Uracil <=> Pseudouridine 5'-phosphate. Uracil + D-Ribose 5-phosphate <=> Pseudouridine 5'-phosphate + H2O (R01055, EC 4.2.1.70). Catalysed by pseudouridylate synthase / pseudouridine kinase: 106488877.
  Uridine => UMP. UTP + Uridine <=> UDP + UMP (R00967). Catalysed by uridine kinase: UCK1, UCKL1, UCK2, 106497706.
  Uridine => UMP. GTP + Uridine <=> GDP + UMP (R00968, EC 2.7.1.48). Catalysed by uridine kinase: UCK1, UCKL1, UCK2, 106497706.
  Uridine => UMP. ITP + Uridine <=> IDP + UMP (R00970). Catalysed by uridine kinase: UCK1, UCKL1, UCK2, 106497706.
  Uridine <=> Uracil. Uridine + Orthophosphate <=> Uracil + alpha-D-Ribose 1-phosphate (R01876, EC 2.4.2.3). Catalysed by uridine phosphorylase: UPP2 (106486540), UPP1 (106492858).
  Uridine => UMP. dGTP + Uridine <=> dGDP + UMP (R01880). Catalysed by uridine kinase: UCK1, UCKL1, UCK2, 106497706.
  Uridine => UMP. dTTP + Uridine <=> dTDP + UMP (R02097). Catalysed by uridine kinase: UCK1, UCKL1, UCK2, 106497706.
  Uridine => UMP. dCTP + Uridine <=> dCDP + UMP (R02327). Catalysed by uridine kinase: UCK1, UCKL1, UCK2, 106497706.
  Uridine => UMP. dUTP + Uridine <=> dUDP + UMP (R02332). Catalysed by uridine kinase: UCK1, UCKL1, UCK2, 106497706.
  UDP => UMP. UDP + H2O <=> UMP + Orthophosphate (R00155, EC 3.6.1.5, 3.6.1.6). Catalysed by apyrase: ENTPD3 (106491248), 106494220, ENTPD8 (106494222), 106494269, ENTPD1 (106494711); ectonucleoside triphosphate diphosphohydrolase 5/6: ENTPD5 (106482860), ENTPD6 (106494176); soluble calcium-activated nucleotidase 1: CANT1 (106487146); ectonucleoside triphosphate diphosphohydrolase 4: ENTPD4 (106485706).
  dUMP => dUDP. ATP + dUMP <=> ADP + dUDP (R02098, EC 2.7.4.9). Catalysed by dTMP kinase: DTYMK.
  dUMP => Deoxyuridine. dUMP + H2O <=> Deoxyuridine + Orthophosphate (R02102, EC 3.1.3.5, 3.1.3.89). Catalysed by 5'-nucleotidase: NT5C, NT5M, NT5C1A, NT5C2, 106494751, 106497037; 5'-deoxynucleotidase: HDDC2 (106498010); 5'-nucleotidase: NT5E.
  Deoxyuridine => dUMP. ATP + Deoxyuridine <=> ADP + dUMP (R02099, EC 2.7.1.21). Catalysed by thymidine kinase: TK2 (106483252), TK1 (106487123).
  Deoxyuridine <=> Uracil. Deoxyuridine + Orthophosphate <=> Uracil + 2-Deoxy-D-ribose 1-phosphate (R02484, EC 2.4.2.3). Catalysed by uridine phosphorylase: UPP2, UPP1.
  dTMP => Thymidine. dTMP + H2O <=> Thymidine + Orthophosphate (R01569, EC 3.1.3.5, 3.1.3.89). Catalysed by 5'-nucleotidase: NT5C, NT5M, NT5C1A, NT5C2, 106494751, 106497037; 5'-deoxynucleotidase: HDDC2; 5'-nucleotidase: NT5E.
  Thymidine => dTMP. ATP + Thymidine <=> ADP + dTMP (R01567, EC 2.7.1.21). Catalysed by thymidine kinase: TK2, TK1.
  dTDP => dTMP. dTDP + H2O <=> dTMP + Orthophosphate (R02092, EC 3.6.1.5). Catalysed by apyrase: ENTPD3, 106494220, ENTPD8, 106494269, ENTPD1.
  dTTP => dTDP. dTTP + H2O <=> dTDP + Orthophosphate (R02095, EC 3.6.1.5). Catalysed by apyrase: ENTPD3, 106494220, ENTPD8, 106494269, ENTPD1.
  dTTP => dTMP. dTTP + H2O <=> dTMP + Diphosphate (R11323, EC 3.6.1.9, 3.6.1.-). Catalysed by ectonucleotide pyrophosphatase/phosphodiesterase family member 1/3: ENPP3 (106497910), ENPP1 (106498023); putative bifunctional nucleoside triphosphate pyrophosphatase / methyltransferase: ASMTL (106491282).
  UTP => UDP. UTP + H2O <=> UDP + Orthophosphate (R00159, EC 3.6.1.5). Catalysed by apyrase: ENTPD3, 106494220, ENTPD8, 106494269, ENTPD1.
  UTP => UMP. UTP + H2O <=> UMP + Diphosphate (R00662, EC 3.6.1.9, 3.6.1.-). Catalysed by ectonucleotide pyrophosphatase/phosphodiesterase family member 1/3: ENPP3, ENPP1; putative bifunctional nucleoside triphosphate pyrophosphatase / methyltransferase: ASMTL.
  CTP => CMP. CTP + H2O <=> CMP + Diphosphate (R00515, EC 3.6.1.9, 3.6.1.-). Catalysed by ectonucleotide pyrophosphatase/phosphodiesterase family member 1/3: ENPP3, ENPP1; putative bifunctional nucleoside triphosphate pyrophosphatase / methyltransferase: ASMTL.
  Cytidine => CMP. ATP + Cytidine <=> ADP + CMP (R00513, EC 2.7.1.48). Catalysed by uridine kinase: UCK1, UCKL1, UCK2, 106497706.
  CMP => Cytidine. CMP + H2O <=> Cytidine + Orthophosphate (R00511, EC 3.1.3.5, 3.1.3.91). Catalysed by 5'-nucleotidase: NT5C, NT5M, NT5C1A, NT5C2, 106494751, 106497037; 5'-nucleotidase: NT5E; 7-methylguanosine nucleotidase: NT5C3B (106487620), NT5C3A (106489054).
  Cytidine => CMP. UTP + Cytidine <=> UDP + CMP (R00516). Catalysed by uridine kinase: UCK1, UCKL1, UCK2, 106497706.
  CMP <=> CDP. ATP + CMP <=> ADP + CDP (R00512, EC 2.7.4.14). Catalysed by UMP-CMP kinase: CMPK1; UMP-CMP kinase 2, mitochondrial: CMPK2.
  CDP => CMP. CDP + H2O <=> CMP + Orthophosphate (R00514, EC 3.6.1.5). Catalysed by apyrase: ENTPD3, 106494220, ENTPD8, 106494269, ENTPD1.
  dCMP => dUMP. dCMP + H2O <=> dUMP + Ammonia (R01663, EC 3.5.4.12). Catalysed by dCMP deaminase: DCTD (106484086).
  dCMP => Deoxycytidine. dCMP + H2O <=> Deoxycytidine + Orthophosphate (R01664, EC 3.1.3.5, 3.1.3.89). Catalysed by 5'-nucleotidase: NT5C, NT5M, NT5C1A, NT5C2, 106494751, 106497037; 5'-deoxynucleotidase: HDDC2; 5'-nucleotidase: NT5E.
  Deoxycytidine => dCMP. ATP + Deoxycytidine <=> ADP + dCMP (R01666, EC 2.7.1.74). Catalysed by deoxycitidine/deoxyadenosine/deoxyguanosine kinase: DCK (106491894), 106493434.
  dCMP <=> dCDP. ATP + dCMP <=> ADP + dCDP (R01665, EC 2.7.4.14). Catalysed by UMP-CMP kinase: CMPK1; UMP-CMP kinase 2, mitochondrial: CMPK2.
  2'-Deoxy-5-hydroxymethylcytidine-5'-diphosphate => 2'-Deoxy-5-hydroxymethylcytidine-5'-triphosphate. 2'-Deoxy-5-hydroxymethylcytidine-5'-diphosphate + ATP <=> 2'-Deoxy-5-hydroxymethylcytidine-5'-triphosphate + ADP (R00139, EC 2.7.4.6). Catalysed by nucleoside-diphosphate kinase: NME7, NME2, 106493142, NME6, NME3, NME4.
  Cytidine => CMP. GTP + Cytidine <=> GDP + CMP (R00517, EC 2.7.1.48). Catalysed by uridine kinase: UCK1, UCKL1, UCK2, 106497706.
  Cytidine => CMP. dATP + Cytidine <=> dADP + CMP (R01548). Catalysed by uridine kinase: UCK1, UCKL1, UCK2, 106497706.
  Cytidine => CMP. dGTP + Cytidine <=> dGDP + CMP (R02091). Catalysed by uridine kinase: UCK1, UCKL1, UCK2, 106497706.
  Cytidine => CMP. dCTP + Cytidine <=> dCDP + CMP (R02371). Catalysed by uridine kinase: UCK1, UCKL1, UCK2, 106497706.
  Cytidine => CMP. dUTP + Cytidine <=> dUDP + CMP (R02372). Catalysed by uridine kinase: UCK1, UCKL1, UCK2, 106497706.
  CTP => CDP. CTP + H2O <=> CDP + Orthophosphate (R00569, EC 3.6.1.5). Catalysed by apyrase: ENTPD3, 106494220, ENTPD8, 106494269, ENTPD1.
  P1,P4-Bis(5'-uridyl) tetraphosphate => UTP. P1,P4-Bis(5'-uridyl) tetraphosphate + H2O <=> UTP + UMP (R00969, EC 3.6.1.17). Catalysed by bis(5'-nucleosidyl)-tetraphosphatase: NUDT2 (106493695).
  Pseudouridine => Pseudouridine 5'-phosphate. ATP + Pseudouridine <=> ADP + Pseudouridine 5'-phosphate (R03315, EC 2.7.1.83). Catalysed by pseudouridylate synthase / pseudouridine kinase: 106488877.

[Compounds on the reference map, across all species]
UDP; DNA; RNA; CMP; CTP; L-Glutamine; UTP; Urea; beta-Alanine; UMP; Uracil; CDP; 5-Phospho-alpha-D-ribose 1-diphosphate; Carbamoyl phosphate; Thymine; Thymidine; 3-Oxopropanoate; dCMP; Orotate; Uridine; (S)-Dihydroorotate; dTDP; dTMP; dUMP; Cytosine; Malonate; 5,6-Dihydrouracil; N-Carbamoyl-L-aspartate; dCTP; dTTP; dUTP; Cytidine; Deoxyuridine; 2-Deoxy-D-ribose 1-phosphate; dCDP; Barbiturate; Deoxycytidine; 3',5'-Cyclic CMP; 3-Hydroxypropanoate; Orotidine 5'-phosphate; Pseudouridine 5'-phosphate; (R)-3-Amino-2-methylpropanoate; dUDP; 3'-UMP; Carbamate; Pseudouridine; Methylmalonate; 2',3'-Cyclic CMP; 2',3'-Cyclic UMP; 5-Methylcytosine; 3-Ureidopropionate; 5-Hydroxymethyldeoxycytidylate; 5-Methylbarbiturate; 3'-CMP; P1,P4-Bis(5'-uridyl) tetraphosphate; 2'-Deoxy-5-hydroxymethylcytidine-5'-diphosphate; 2'-Deoxy-5-hydroxymethylcytidine-5'-triphosphate; 3-Oxo-3-ureidopropanoate; (Z)-3-Ureidoacrylate peracid; (Z)-3-Peroxyaminoacrylate; Aminoacrylate; Ureidoacrylate; 3-Oxo-3-ureidoisobutyrate; (R)-5,6-Dihydrothymine; (R)-3-Ureidoisobutyrate; 3',5'-Cyclic UMP

[Modules complete in this genome]
  Pyrimidine degradation, uracil => beta-alanine, thymine => 3-aminoisobutanoate (M00046)
  Pyrimidine ribonucleotide biosynthesis, UMP => UDP/UTP,CDP/CTP (M00052)
  Deoxyribonucleotide biosynthesis, ADP/GDP/CDP/UDP => dATP/dGTP/dCTP/dUTP (M00053)

[Related pathways]
  Pentose phosphate pathway; Arginine biosynthesis; Alanine, aspartate and glutamate metabolism; Valine, leucine and isoleucine degradation; beta-Alanine metabolism
